Organism: Botryosphaeria dothidea. Proteins placed by automatic annotation (unreviewed entries).

Other members. Genes: GTA08_BOTSDO10386 (A0A8H4IJB1), GTA08_BOTSDO08132 (A0A8H4INB8), GTA08_BOTSDO05187 (A0A8H4ISS3), GTA08_BOTSDO02666 (A0A8H4IWT7), GTA08_BOTSDO04720 (A0A8H4IXA9), GTA08_BOTSDO13896 (A0A8H4N7Z6), GTA08_BOTSDO04786 (A0A8H4N9Q0)

Pathway: cellulose degradation (glycan metabolism) in Botryosphaeria dothidea.
